L-kynurenine degradation in Cristinia sonorae

Class: Amino-acid degradation. Proteins placed by automatic annotation (unreviewed entries).

Sub-pathway: L-alanine and anthranilate from L-kynurenine
Step 1 of 1: kynureninase (EC 3.7.1.3). Genes: BNA5 (BXZ70DRAFT_914712, A0A8K0XUN1)
  3-hydroxy-L-kynurenine + H2O = 3-hydroxyanthranilate + L-alanine + H(+) [RHEA:25143]
  L-kynurenine + H2O = anthranilate + L-alanine + H(+) [RHEA:16813]
